Target: Brca1
Organism: Mus musculus (translated from human by orthology)
Evidence: text mining, prediction, high-throughput screens or automatic expansion of pathway diagrams; not curated as such by hand
Identifier: P48754
Protein name: Breast cancer type 1 susceptibility protein homolog

Text-mined or predicted regulation:
- Fmr1 acts on Brca1 [REACH; PMID 24813610]
- Gsk3b (Glycogen synthase kinase-3 beta) acts on Brca1 [NetworKIN; PMID 17570479]
- Prkca acts on Brca1 [NetworKIN; PMID 17570479]
- Prkdc (DNA-dependent protein kinase catalytic subunit) acts on Brca1 [NetworKIN; PMID 17570479]
- Dnmt1 (DNA (cytosine-5)-methyltransferase 1) induces transcription of Brca1 [ExTRI; PMID 19943104, 20631324, 22197621]
- Mbd2 (Methyl-CpG-binding domain protein 2) induces transcription of Brca1 [ExTRI; PMID 16052033, 23011797]
- Pou4f2 (POU domain, class 4, transcription factor 2) represses transcription of Brca1 [ExTRI, GEREDB; PMID 10597274, 11470235]
- Apex1 (DNA repair nuclease/redox regulator APEX1) induces transcription of Brca1 [ExTRI; PMID 20185827]
- Dnmt3a (DNA (cytosine-5)-methyltransferase 3A) induces transcription of Brca1 [ExTRI; PMID 22197621]
- Dnmt3b (DNA (cytosine-5)-methyltransferase 3B) induces transcription of Brca1 [ExTRI; PMID 22197621]
- Hoxa9 (Homeobox protein Hox-A9) induces transcription of Brca1 [GEREDB; PMID 20389018]
- Hr induces transcription of Brca1 [ExTRI; PMID 23285190]
- Rela (Transcription factor p65) regulates transcription of Brca1 [ARACNe-GTEx, FANTOM4, DoRothEA confidence D; PMID 10961992]
- Usf1 (Upstream stimulatory factor 1) regulates transcription of Brca1 [ENCODE-distal, FANTOM4, DoRothEA confidence D; PMID 10961992]
- Vdr (Vitamin D3 receptor) induces transcription of Brca1 [GEREDB; PMID 11042697]
- Transcription factors without a cited paper, each regulates transcription of Brca1: Bhlhe40, Ccnt2, Chd2, Foxa2, Gata1, Gata2, Hdac2, Hey1, Hmgn3, Hsf1, Junb, Jund, Maff, Mafk, Max, Mxi1, Rad21, Rxra, Spi1, Srf, Tal1, Tbp, Tcf12, Tcf4 [ENCODE-distal]; Cebpa, Ets1, Mitf [PAZAR, DoRothEA confidence D]; Cebpb, Hnf4g, Sin3a [ENCODE-distal, ENCODE-proximal]; Etv4 [RegNetwork, TRED, DoRothEA confidence D]; Hnf4a, Stat1 [ENCODE-distal, PAZAR, DoRothEA confidence D]; Kdm5b [IntAct, DoRothEA confidence D]; Nfya, Nfyb, Rfx5, Six5 [ENCODE-distal, ReMap, DoRothEA confidence D]; Rfx1, Rfx2 [ReMap, DoRothEA confidence D]
- Phosphorylation at Ser423 by Plk3 [PhosphoNetworks]
- Phosphorylation at Ser502 by Prkca [KEA; PMID 17570479]; Prkg1 [PhosphoNetworks]
- Phosphorylation at Ser625 by Prkg1 [PhosphoNetworks]; Mapk8 [PhosphoNetworks]
- Phosphorylation at Ser971 by Atm [REACH; PMID 16822724, 26383678]; Prkca [KEA; PMID 17570479]
- Phosphorylation at Ser1152 by Gsk3b [KEA; PMID 17570479]; Mapk8 [PhosphoNetworks]
- Phosphorylation at Ser1154 by Chek2 [PhosphoNetworks]; Prkg1 [PhosphoNetworks]
- Phosphorylation at Ser1330 by Prkdc [KEA; PMID 17570479]; Chek2 [PhosphoNetworks]; Prkg1 [PhosphoNetworks]
- Phosphorylation at Ser1343 by Plk3 [PhosphoNetworks]
- Phosphorylation at Thr1350 by Atm [REACH, Sparser; PMID 34301763]
- Phosphorylation at Ser1387 by Prkdc [KEA; PMID 17570479]
- Phosphorylation at Ser1422 by Prkdc [KEA; PMID 17570479]
- Phosphorylation at Ser1454 by Gsk3b [KEA; PMID 17570479]; Mapk8 [PhosphoNetworks]
- Phosphorylation at Ser1458 by Prkca [KEA; PMID 17570479]
- Phosphorylation at Ser1466 by Prkdc [KEA; PMID 17570479]
- Phosphorylation at Ser1525 by Chek2 [RLIMS-P; PMID 24069304]; Chek1 [Sparser; PMID 28942358]; Prkdc [KEA; PMID 17570479]